Target: Hpse2
Organism: Rattus norvegicus (translated from human by orthology)
Evidence: text mining, prediction, high-throughput screens or automatic expansion of pathway diagrams; not curated as such by hand
Identifier: A0A8I6AN52

Text-mined or predicted regulation:
- Bclaf1 induces transcription of Hpse2 [ExTRI; PMID 17312387]
- Taf1 induces transcription of Hpse2 [ExTRI; PMID 16537921]
- Transcription factors without a cited paper, each regulates transcription of Hpse2: A0A8I5ZMQ8, A6IHU9, Egr1, Esr1, Fos, Foxa1, Gata2, Gata3, Hnf4a, Mitf, Prdm14, Tal1, Tfap2c, Tp53, Zfp263 [PAZAR, DoRothEA confidence D]; A0A8I6AEB9, A6HB98, Zzz3 [ReMap, DoRothEA confidence D]